Menaquinone biosynthesis in Komagataeibacter diospyri

Class: Quinol/quinone metabolism. Proteins placed by automatic annotation (unreviewed entries).

Sub-pathway: menaquinol from 1,4-dihydroxy-2-naphthoate
Step 2 of 2: demethylmenaquinone methyltransferase (EC 2.1.1.163); 2-methoxy-6-polyprenyl-1,4-benzoquinol methylase (EC 2.1.1.201). Genes: ubiE (MSKU9_0028, A0A4P5NN35)
  a 2-demethylmenaquinol + S-adenosyl-L-methionine = a menaquinol + S-adenosyl-L-homocysteine + H(+) [RHEA:42640]
  a 2-methoxy-6-(all-trans-polyprenyl)benzene-1,4-diol + S-adenosyl-L-methionine = a 5-methoxy-2-methyl-3-(all-trans-polyprenyl)benzene-1,4-diol + S-adenosyl-L-homocysteine + H(+) [RHEA:28286]
